Valine, leucine and isoleucine degradation - Methanoculleus chikugoensis
KEGG pathway mchk00280
Organism: Methanoculleus chikugoensis (Prokaryotes > Archaea > Methanobacteriota > Methanoculleus)
Projected from a reference pathway through KEGG orthologs, so not all of it need apply to this organism.
Only part of this genome's gene assignments is listed here.
Class: Metabolism > Amino acid metabolism

## Reactions
* L-Leucine <=> 4-Methyl-2-oxopentanoate. L-Leucine + 2-Oxoglutarate <=> 4-Methyl-2-oxopentanoate + L-Glutamate (R01090, EC 2.6.1.42). Catalysed by branched-chain amino acid aminotransferase: MchiMG62_19370.
* Enzyme N6-(dihydrolipoyl)lysine => Enzyme N6-(lipoyl)lysine. Enzyme N6-(dihydrolipoyl)lysine + NAD+ <=> Enzyme N6-(lipoyl)lysine + NADH + H+ (R07618, EC 1.8.1.4). Catalysed by dihydrolipoyl dehydrogenase: MchiMG62_06140.
* Acetyl-CoA <=> Acetoacetyl-CoA. 2 Acetyl-CoA <=> CoA + Acetoacetyl-CoA (R00238, EC 2.3.1.9). Catalysed by acetyl-CoA C-acetyltransferase: MchiMG62_00920.
* Acetyl-CoA + Acetoacetyl-CoA => (S)-3-Hydroxy-3-methylglutaryl-CoA. (S)-3-Hydroxy-3-methylglutaryl-CoA + CoA <=> Acetyl-CoA + H2O + Acetoacetyl-CoA (R01978, EC 2.3.3.10). Catalysed by hydroxymethylglutaryl-CoA synthase: MchiMG62_00910.
* L-Valine <=> 3-Methyl-2-oxobutanoic acid. L-Valine + 2-Oxoglutarate <=> 3-Methyl-2-oxobutanoic acid + L-Glutamate (R01214, EC 2.6.1.42). Catalysed by branched-chain amino acid aminotransferase: MchiMG62_19370.
* L-Isoleucine <=> (S)-3-Methyl-2-oxopentanoic acid. L-Isoleucine + 2-Oxoglutarate <=> (S)-3-Methyl-2-oxopentanoic acid + L-Glutamate (R02199, EC 2.6.1.42). Catalysed by branched-chain amino acid aminotransferase: MchiMG62_19370.
